One subsystem of AGORA2 Neisseria cinerea ATCC 14685, a genome-scale metabolic model of Neisseria cinerea ATCC 14685, version 2.01: 6 reactions and 5 genes.
Reactions are grouped by the subsystem they have in other AGORA2 strains.

reaction | equation | compartment | EC | gene rule | PMID
glutamate racemase | D-Glutamate ⇌ L-glutamate | cytoplasm | 5.1.1.3 | 546262.4.1057.peg | -
Glutamine Synthetase | ATP + L-glutamate + Ammonium → ADP + L-glutamine + H+ + phosphate | cytoplasm | 6.3.1.2 | 546262.4.984_18.peg | -
glutamate dehydrogenase (NAD) | L-glutamate + H2O + NAD+ → 2-Oxoglutarate + H+ + NADH + Ammonium | cytoplasm | 1.4.1.4 | 546262.4.141_6.peg | -
glutamate dehydrogenase (NADP) | L-glutamate + H2O + NADP+ ⇌ 2-Oxoglutarate + H+ + NADPH + Ammonium | cytoplasm | 1.4.1.4 | 546262.4.1628_8.peg | -
1-pyrroline-5-carboxylate dehydrogenase | 1-Pyrroline-5-carboxylate + 2 H2O + NAD+ → L-glutamate + H+ + NADH | cytoplasm | 1.5.1.12 | g.2181.peg.586 | -
1-pyrroline-5-carboxylate dehydrogenase | L-Glutamate 5-semialdehyde + H2O + NAD+ → L-glutamate + 2 H+ + NADH | cytoplasm | 1.5.1.12 | g.2181.peg.586 | -

Genes: 546262.4.984_18.peg, 546262.4.141_6.peg, 546262.4.1628_8.peg, 546262.4.1057.peg, g.2181.peg.586

Subsystem: Glutamate metabolism